# O-Antigen nucleotide sugar biosynthesis - Pseudoxanthomonas spadix
KEGG pathway psd00541
Organism: Pseudoxanthomonas spadix (Prokaryotes > Bacteria > other Gammaproteobacteria > Pseudoxanthomonas)
Genes are placed on KEGG's reference pathway by orthology. The organism may not use every step.
Class: Metabolism > Glycan biosynthesis and metabolism

The O-antigen is a repetitive glycan polymer with a repeat unit of two to six sugar residues, and comprises the outermost and immunogenic domain of the lipopolysaccharide (map00540). Most of the sugar residues are derived from nucleotide sugars and the genes for their biosynthesis seem to be well conserved among Gram-negative bacterial species. They include UDP-sugars synthesized from Glc-1P via UDP-Glc or from GlcNAc-1P via UDP-GlcNAc, GDP-sugars synthesized from Fru-6P via GDP-Man, and dTDP-sugars and CDP-sugars synthesized from Glc-1P via dTDP-Glc and CDP-Glc, respectively. CMP-sugars are also synthesized from UDP-GlcNAc. The O-antigen nucleotide sugar biosynthesis genes often form gene clusters with glycosyltransferase genes and other processing genes such as for translocation and polymerization.

## dTDP-L-Rha biosynthesis, Glc-1P => dTDP-L-Rha (module M00793, complete in this genome)
(1) D-Glucose 1-phosphate => dTDP-glucose. dTTP + D-Glucose 1-phosphate <=> Diphosphate + dTDP-glucose (R02328, EC 2.7.7.24). Catalysed by glucose-1-phosphate thymidylyltransferase: DSC_02525.
(2) dTDP-glucose => dTDP-4-oxo-6-deoxy-D-glucose. dTDP-glucose <=> dTDP-4-oxo-6-deoxy-D-glucose + H2O (R06513, EC 4.2.1.46). Catalysed by dTDP-glucose 4,6-dehydratase: DSC_02520.
(3) dTDP-4-oxo-6-deoxy-D-glucose <=> dTDP-4-dehydro-beta-L-rhamnose (R06514, EC 5.1.3.13). Catalysed by dTDP-4-dehydrorhamnose 3,5-epimerase: DSC_01875, DSC_02530.
(4) dTDP-4-dehydro-beta-L-rhamnose => dTDP-L-rhamnose. dTDP-L-rhamnose + NADP+ <=> dTDP-4-dehydro-beta-L-rhamnose + NADPH + H+ (R02777, EC 1.1.1.133). Catalysed by dTDP-4-dehydrorhamnose reductase: DSC_02535.

## GDP-L-Fuc biosynthesis, GDP-Man => GDP-L-Fuc (module M01016, complete in this genome)
(1) GDP-mannose => GDP-4-dehydro-6-deoxy-D-mannose. GDP-mannose <=> GDP-4-dehydro-6-deoxy-D-mannose + H2O (R00888, EC 4.2.1.47). Catalysed by GDPmannose 4,6-dehydratase: DSC_07615.
(2) GDP-4-dehydro-6-deoxy-D-mannose => GDP-L-fucose. GDP-L-fucose + NADP+ <=> GDP-4-dehydro-6-deoxy-D-mannose + NADPH + H+ (R05692, EC 1.1.1.271). Catalysed by GDP-L-fucose synthase: DSC_07540.

## UDP-GalNAcA biosynthesis, UDP-GlcNAc => UDP-GalNAcA (module M01036, partly present)
(1) UDP-N-acetyl-alpha-D-glucosamine => UDP-N-acetyl-2-amino-2-deoxy-D-glucuronate. UDP-N-acetyl-alpha-D-glucosamine + 2 NAD+ + H2O <=> UDP-N-acetyl-2-amino-2-deoxy-D-glucuronate + 2 NADH + 2 H+ (R00421, EC 1.1.1.136). Catalysed by UDP-N-acetyl-D-glucosamine/UDP-N-acetyl-D-galactosamine dehydrogenase: DSC_06815.
(2) UDP-N-acetyl-2-amino-2-deoxy-D-glucuronate <=> UDP-N-acetyl-D-galactosaminuronic acid. Reaction R08706. No gene is listed for this step.
(3) From the substrate of step 1: UDP-N-acetyl-alpha-D-glucosamine => UDP-N-acetyl-D-galactosamine. Reaction R00418. No gene is listed for this step.
(4) UDP-N-acetyl-D-galactosamine => UDP-N-acetyl-D-galactosaminuronic acid. UDP-N-acetyl-D-galactosamine + 2 NAD+ + H2O <=> UDP-N-acetyl-D-galactosaminuronic acid + 2 NADH + 2 H+ (R06894, EC 1.1.1.-). Catalysed by UDP-N-acetyl-D-glucosamine/UDP-N-acetyl-D-galactosamine dehydrogenase: DSC_06815.

## Further reactions
- UDP-glucose => UDP-glucuronate. UDP-glucose + H2O + 2 NAD+ <=> UDP-glucuronate + 2 NADH + 2 H+ (R00286, EC 1.1.1.22). Catalysed by UDPglucose 6-dehydrogenase: DSC_02540.
- D-Glucose 1-phosphate <=> CDP-glucose. CTP + D-Glucose 1-phosphate <=> Diphosphate + CDP-glucose (R00956, EC 2.7.7.33). Catalysed by glucose-1-phosphate cytidylyltransferase: DSC_01885.
- D-Mannose 1-phosphate <=> GDP-mannose. GTP + D-Mannose 1-phosphate <=> Diphosphate + GDP-mannose (R00885, EC 2.7.7.13). Catalysed by mannose-1-phosphate guanylyltransferase / mannose-6-phosphate isomerase: DSC_05720.
- D-Glucose 1-phosphate <=> UDP-glucose. UTP + D-Glucose 1-phosphate <=> Diphosphate + UDP-glucose (R00289, EC 2.7.7.9). Catalysed by UTP--glucose-1-phosphate uridylyltransferase: DSC_10340.
- N-Acetyl-alpha-D-glucosamine 1-phosphate => UDP-N-acetyl-alpha-D-glucosamine. UTP + N-Acetyl-alpha-D-glucosamine 1-phosphate <=> Diphosphate + UDP-N-acetyl-alpha-D-glucosamine (R00416, EC 2.7.7.23). Catalysed by bifunctional UDP-N-acetylglucosamine pyrophosphorylase / glucosamine-1-phosphate N-acetyltransferase: DSC_14695.

## Other genes on the map
- DSC_07535: UDP-glucose 4-epimerase [K01784; EC 5.1.3.2]
- DSC_06810: Capsular polysaccharide biosynthesis protein I [K08679; EC 5.1.3.6]

## Compounds on the reference map, across all species
UDP-glucose; UDP-N-acetyl-alpha-D-glucosamine; UDP-alpha-D-galactose; D-Fructose 6-phosphate; GDP-mannose; D-Glucose 1-phosphate; CMP-N-acetylneuraminate; UDP-glucuronate; UDP-N-acetyl-D-galactosamine; N-Acetylneuraminate; D-Mannose 6-phosphate; GDP-L-fucose; CDP-glucose; UDP-D-galacturonate; D-Mannose 1-phosphate; N-Acetyl-D-mannosamine; dTDP-4-dehydro-beta-L-rhamnose; dTDP-glucose; UDP-N-acetyl-D-mannosamine; CDP-4-dehydro-6-deoxy-D-glucose; GDP-4-dehydro-6-deoxy-D-mannose; CDP-abequose; UDP-L-iduronate; GDP-6-deoxy-D-talose; GDP-6-deoxy-D-mannose; dTDP-6-deoxy-beta-L-talose; dTDP-L-rhamnose; CDP-3,6-dideoxy-D-glucose; CDP-3,6-dideoxy-D-mannose; UDP-alpha-D-galactofuranose; dTDP-4-amino-4,6-dideoxy-D-glucose; CDP-4-dehydro-3,6-dideoxy-D-glucose; dTDP-4-amino-4,6-dideoxy-D-galactose; N-Acetyl-alpha-D-glucosamine 1-phosphate; UDP-N-acetyl-2-amino-2-deoxy-D-glucuronate; UDP-2-acetamido-4-dehydro-2,6-dideoxyglucose; UDP-2-acetamido-4-amino-2,4,6-trideoxy-alpha-D-glucose; dTDP-4-acetamido-4,6-dideoxy-D-glucose; UDP-N-acetyl-D-mannosaminouronate; dTDP-D-fucose; dTDP-4-oxo-6-deoxy-D-glucose; dTDP-3-oxo-6-deoxy-D-glucose; dTDP-3-amino-3,6-dideoxy-D-glucose; UDP-N-acetyl-D-galactosaminuronic acid; CDP-4-dehydro-3,6-dideoxy-D-glucose epimer; CDP-ascarylose; UDP-2,3-diacetamido-2,3-dideoxy-alpha-D-glucuronate; UDP-2,3-diacetamido-2,3-dideoxy-alpha-D-mannuronate; UDP-2-acetamido-2,6-dideoxy-beta-L-arabino-hexos-4-ulose; dTDP-3-amino-3,6-dideoxy-alpha-D-galactopyranose; dTDP-3-dehydro-6-deoxy-alpha-D-galactopyranose; UDP-4-amino-4,6-dideoxy-N-acetyl-beta-L-altrosamine; UDP-2,4-bis(acetamido)-2,4,6-trideoxy-beta-L-altropyranose; 2,4-Bis(acetamido)-2,4,6-trideoxy-beta-L-altropyranose; Pseudaminic acid; CMP-pseudaminic acid; dTDP-3-acetamido-3,6-dideoxy-alpha-D-galactopyranose; UDP-2-acetamido-3-amino-2,3-dideoxy-alpha-D-glucuronate; UDP-2-acetamido-2-deoxy-alpha-D-ribo-hex-3-uluronate; dTDP-4-acetamido-4,6-dideoxy-alpha-D-galactose; GDP-4-dehydro-3,6-dideoxy-alpha-D-mannose; GDP-beta-L-colitose; GDP-4-amino-4,6-dideoxy-alpha-D-mannose; GDP-4-acetamido-4,6-dideoxy-alpha-D-mannose; dTDP-alpha-D-fucofuranose; UDP-2-acetamido-2,6-dideoxy-beta-L-talose; UDP-2-acetamido-2,6-dideoxy-beta-L-lyxo-4-hexulose; UDP-N-acetyl-beta-L-fucosamine; UDP-2-acetamido-2-deoxy-alpha-D-galacturonamide; UDP-2,3-dideoxy-2-acetamido-3-acetamidino-alpha-D-mannuronic acid; UDP-2-acetamido-4-(D-alanylamino)-2,4,6-trideoxy-alpha-D-glucopyranose; UDP-2-acetamido-4-(D-alanylamino)-2,4,6-trideoxy-alpha-D-mannopyranose; 2-Acetamido-4-(D-alanylamino)-2,4,6-trideoxy-D-mannopyranose; 5-N-Acetyl-7-N-(D-alanyl)-legionaminic acid; CMP-5-N-acetyl-7-N-(D-alanyl)-legionaminic acid; UDP-2,4-diacetamido-2,4,6-trideoxy-beta-L-idose; UDP-2,4-diacetamido-2,4,6-trideoxy-beta-L-gulose; 2,4-Diacetamido-2,4,6-trideoxy-beta-L-gulose; 5,7-Diacetamido-3,5,7,9-tetradeoxy-L-glycero-D-galacto-non-2-ulosonic acid; CMP-5,7-diacetamido-3,5,7,9-tetradeoxy-L-glycero-D-galacto-non-2-ulosonic acid; dTDP-3-acetamido-3,6-dideoxy-alpha-D-glucose; UDP-2-acetamido-2,6-dideoxy-beta-L-mannose; UDP-2-acetamido-2,6-dideoxy-beta-L-glucose; UDP-2-acetamido-2,6-dideoxy-alpha-D-galactose; UDP-2-acetamido-2,6-dideoxy-alpha-D-glucose; UDP-2,6-dideoxy-2-acetamidino-beta-L-galactose; UDP-4-amino-4,6-dideoxy-N-acetyl-beta-L-idosamine; GDP-N-formyl-alpha-D-perosamine; UDP-2-acetamido-4-amino-2,4,6-trideoxy-D-galactose; UDP-2-acetamido-2-deoxy-L-altruronic acid

## Modules complete in this genome
- CMP-KDO biosynthesis, ribulose-5P => CMP-KDO (M00063)
- dTDP-L-Rha biosynthesis, Glc-1P => dTDP-L-Rha (M00793)
- GDP-L-Fuc biosynthesis, GDP-Man => GDP-L-Fuc (M01016)

## Related pathways
- Amino sugar and nucleotide sugar metabolism
